A KEGG organism pathway
Organism: Hymenobacter jejuensis (Prokaryotes > Bacteria > Bacteroidota > Hymenobacter)
The steps and any description are KEGG's general ones. This genome's genes are matched to them by orthology.

Reaction sequence 1 (genes listed for only part of it):
1) Phenylacetic acid => Phenylacetyl-CoA. Reaction R02539. No gene is listed for this step.
2) Phenylacetyl-CoA => 2-(1,2-Epoxy-1,2-dihydrophenyl)acetyl-CoA. Phenylacetyl-CoA + Oxygen + NADPH + H+ <=> 2-(1,2-Epoxy-1,2-dihydrophenyl)acetyl-CoA + H2O + NADP+ (R09838, EC 1.14.13.149). Catalysed by ring-1,2-phenylacetyl-CoA epoxidase subunit PaaA: paaA (FHG12_15465); ring-1,2-phenylacetyl-CoA epoxidase subunit PaaB: FHG12_15460; ring-1,2-phenylacetyl-CoA epoxidase subunit PaaC: paaC (FHG12_15455); ring-1,2-phenylacetyl-CoA epoxidase subunit PaaD: paaJ (FHG12_15450); ring-1,2-phenylacetyl-CoA epoxidase subunit PaaE: FHG12_05135, FHG12_15430.
3) 2-(1,2-Epoxy-1,2-dihydrophenyl)acetyl-CoA <=> 2-Oxepin-2(3H)-ylideneacetyl-CoA (R09837, EC 5.3.3.18). Catalysed by 2-(1,2-epoxy-1,2-dihydrophenyl)acetyl-CoA isomerase: FHG12_07275.
4) 2-Oxepin-2(3H)-ylideneacetyl-CoA => 3-Oxo-5,6-dehydrosuberyl-CoA semialdehyde. Reaction R09836. No gene is listed for this step.
5) 3-Oxo-5,6-dehydrosuberyl-CoA semialdehyde => 3-Oxo-5,6-dehydrosuberyl-CoA. Reaction R09820. No gene is listed for this step.
6) 3-Oxo-5,6-dehydrosuberyl-CoA => 5-Carboxy-2-pentenoyl-CoA. 3-Oxo-5,6-dehydrosuberyl-CoA + CoA <=> 5-Carboxy-2-pentenoyl-CoA + Acetyl-CoA (R09839, EC 2.3.1.223). Catalysed by 2-(1,2-epoxy-1,2-dihydrophenyl)acetyl-CoA isomerase: FHG12_07275.
7) 5-Carboxy-2-pentenoyl-CoA => (3S)-3-Hydroxyadipyl-CoA. 5-Carboxy-2-pentenoyl-CoA + H2O <=> (3S)-3-Hydroxyadipyl-CoA (R06942, EC 4.2.1.17). Catalysed by enoyl-CoA hydratase: FHG12_20020.
8) (3S)-3-Hydroxyadipyl-CoA => 3-Oxoadipyl-CoA. (3S)-3-Hydroxyadipyl-CoA + NAD+ <=> 3-Oxoadipyl-CoA + NADH + H+ (R06941, EC 1.1.1.157). Catalysed by 3-hydroxybutyryl-CoA dehydrogenase: FHG12_07970, FHG12_10020, FHG12_19060.
9) 3-Oxoadipyl-CoA => Succinyl-CoA. Reaction R00829. No gene is listed for this step.

Further reactions:
* Phenylpyruvate <=> L-Phenylalanine. L-Phenylalanine + 2-Oxoglutarate <=> Phenylpyruvate + L-Glutamate (R00694, EC 2.6.1.1, 2.6.1.9). Catalysed by aspartate aminotransferase: FHG12_05060, FHG12_03125, FHG12_17595, FHG12_15225; histidinol-phosphate aminotransferase: hisC (FHG12_18635).
* Phenylpyruvate => 2-Hydroxyphenylacetate. Phenylpyruvate + Oxygen <=> 2-Hydroxyphenylacetate + CO2 (R01372, EC 1.13.11.27). Catalysed by 4-hydroxyphenylpyruvate dioxygenase: hppD (FHG12_15300).
* 2-Phenylacetamide => Phenylacetic acid. 2-Phenylacetamide + H2O <=> Phenylacetic acid + Ammonia (R02540, EC 3.5.1.4). Catalysed by amidase: FHG12_07185, FHG12_19520.
* L-Phenylalanine => Phenethylamine. L-Phenylalanine <=> Phenethylamine + CO2 (R00699, EC 4.1.1.28). Catalysed by aromatic-L-amino-acid/L-tryptophan decarboxylase: FHG12_02930.
* Phenethylamine <=> Phenylacetaldehyde. Phenethylamine + Oxygen + H2O <=> Phenylacetaldehyde + Ammonia + Hydrogen peroxide (R02613, EC 1.4.3.4). Catalysed by monoamine oxidase: FHG12_15680.
* L-Phenylalanine => L-Tyrosine. Tetrahydrobiopterin + L-Phenylalanine + Oxygen <=> Dihydrobiopterin + L-Tyrosine + H2O (R01795, EC 1.14.16.1). Catalysed by phenylalanine-4-hydroxylase: FHG12_00550.

Name of this pathway: Phenylalanine metabolism - Hymenobacter jejuensis
KEGG pathway hyj00360
Class: Metabolism > Amino acid metabolism
